DTTP biosynthesis in Cutibacterium avidum ATCC 25577

Class: Pyrimidine metabolism. Proteins placed by automatic annotation (unreviewed entries).

Member: thymidylate synthase (EC 2.1.1.45). Genes: thyA (HMPREF9153_0280, G4CUS3)
  dUMP + (6R)-5,10-methylene-5,6,7,8-tetrahydrofolate = 7,8-dihydrofolate + dTMP [RHEA:12104]
